One subsystem of EMBL GEMs Actinomadura kijaniata NBRC 14229, a genome-scale metabolic model of Actinomadura kijaniata NBRC 14229: 12 reactions and 10 genes.
The model file names no subsystems; reactions are grouped by the subsystem or pathway that their identifiers have in BiGG, VMH, KEGG or MetaCyc, so a group may be only a fragment of its pathway.

1. 4 hydroxybenzoate NADPHoxygen oxidoreductase  3 hydroxylating, EC 1.14.13.33
   4-Hydroxybenzoate + H+ + NADPH + O2 → H2O + NADP+ + 3,4-Dihydroxybenzoate  (cytosol)
   Genes: WP_067814797.1

2. Protocatechuate 3 4 dioxygenase, EC 1.13.11.3
   O2 + 3,4-Dihydroxybenzoate → 2 H+ + Cis,cis-Butadiene-1,2,4-tricarboxylate  (cytosol)
   Genes: WP_067814801.1 and WP_067814803.1

3. MUCCY kt, EC 5.5.1.2
   H+ + Cis,cis-Butadiene-1,2,4-tricarboxylate → 4-Carboxymuconolactone  (cytosol)
   Genes: WP_067814799.1

4. Feruloyl coenzyme A synthetase  AMP forming, EC 6.2.1.12
   ATP + CoA + 3,4-Dihydroxy-trans-cinnamate → AMP + Diphosphate + Caffeoyl-CoA  (cytosol)
   Genes: WP_067811727.1

5. Enoyl CoA hydratasealdolase
   H2O + Caffeoyl-CoA → Acetyl-CoA + 3,4-dihydroxybenzaldehyde  (cytosol)

6. VNDH 3
   H2O + NAD+ + 3,4-dihydroxybenzaldehyde → 2 H+ + NADH + 3,4-Dihydroxybenzoate  (cytosol)
   Genes: WP_067825233.1

7. Feruloyl coenzyme A synthetase  AMP forming, EC 6.2.1.34
   ATP + CoA + Ferulate → AMP + Diphosphate + Feruloyl-CoA  (cytosol)
   Genes: WP_067811727.1

8. Enoyl coa hydratasealdolase, EC 4.1.2.41
   H2O + Feruloyl-CoA → Acetyl-CoA + Vanillin  (cytosol)

9. VanillinNAD oxidoreductase, EC 1.2.1.67
   H2O + NAD+ + Vanillin → 2 H+ + NADH + Vanillate  (cytosol)
   Genes: WP_067825233.1

10. Vanillateoxygen oxidoreductase  demethylating, EC 1.14.13.82
   H+ + NADH + O2 + Vanillate → Formaldehyde + H2O + NAD+ + 3,4-Dihydroxybenzoate  (cytosol)
   Genes: WP_067811612.1 and WP_067811742.1

11. 3-oxoadipate enol-lactone hydrolase, EC 3.1.1.24
   H2O + 5-Oxo-4,5-dihydrofuran-2-acetate → H+ + 3-Oxoadipate  (cytosol)
   Genes: WP_067812597.1 or WP_067813929.1

12. 3-oxoadipate CoA-transferase, EC 2.8.3.6
   Succinyl-CoA + 3-Oxoadipate → 3-Oxoadipyl-CoA + Succinate  (cytosol)

Subsystem: Aromatic Compounds Degradation, B Ketoadipate pathway